Complex: Predicted complex APOBEC3F-CLK1-CLK2-CLK3 and others
Organism: Homo sapiens
Complex Portal accession: CPX-25404

Components:
- SRSF10 (Serine/arginine-rich splicing factor 10, UniProt O75494)
- CLK1 (Dual specificity protein kinase CLK1, UniProt P49759)
- CLK2 (Dual specificity protein kinase CLK2, UniProt P49760)
- CLK3 (Dual specificity protein kinase CLK3, UniProt P49761)
- TRA2B (Transformer-2 protein homolog beta, UniProt P62995)
- NCBP1 (Nuclear cap-binding protein subunit 1, UniProt Q09161)
- SRSF9 (Serine/arginine-rich splicing factor 9, UniProt Q13242)
- PPIG (Peptidyl-prolyl cis-trans isomerase G, UniProt Q13427)
- TRA2A (Transformer-2 protein homolog alpha, UniProt Q13595)
- SRSF7 (Serine/arginine-rich splicing factor 7, UniProt Q16629)
- FIP1L1 (Pre-mRNA 3'-end-processing factor FIP1, UniProt Q6UN15)
- RBBP6 (E3 ubiquitin-protein ligase RBBP6, UniProt Q7Z6E9)
- APOBEC3F (DNA dC->dU-editing enzyme APOBEC-3F, UniProt Q8IUX4)
- SNIP1 (Smad nuclear-interacting protein 1, UniProt Q8TAD8)
- SRSF12 (Serine/arginine-rich splicing factor 12, UniProt Q8WXF0)
- YTHDC1 (YTH domain-containing protein 1, UniProt Q96MU7)
- SPEN (Msx2-interacting protein, UniProt Q96T58)
- SRSF8 (Serine/arginine-rich splicing factor 8, UniProt Q9BRL6)
- SRRT (Serrate RNA effector molecule homolog, UniProt Q9BXP5)
- MKRN1 (E3 ubiquitin-protein ligase makorin-1, UniProt Q9UHC7)
- LUC7L2 (Putative RNA-binding protein Luc7-like 2, UniProt Q9Y383)

hu.MAP: huMAP3_09587.1
Evidence: machine learning method evidence used in automatic assertion (ECO:0008004)